# Lysine degradation - Rhinolophus hipposideros (lesser horseshoe bat)
KEGG pathway rhii00310
Organism: Rhinolophus hipposideros (lesser horseshoe bat) (Eukaryotes > Animals > Mammals > Chiroptera)
The steps and any description are KEGG's general ones. This genome's genes are matched to them by orthology.
Only part of this genome's gene assignments is listed here.
Class: Metabolism > Amino acid metabolism

## Reactions
Crotonoyl-CoA => (S)-3-Hydroxybutanoyl-CoA. (S)-3-Hydroxybutanoyl-CoA <=> Crotonoyl-CoA + H2O (R03026, EC 4.2.1.17). Catalysed by enoyl-CoA hydratase: ECHS1 (308508377); enoyl-CoA hydratase / 3-hydroxyacyl-CoA dehydrogenase / 3,2-trans-enoyl-CoA isomerase: EHHADH (308507154); enoyl-CoA hydratase / long-chain 3-hydroxyacyl-CoA dehydrogenase: HADHA (308505869).
(S)-3-Hydroxybutanoyl-CoA <=> Acetoacetyl-CoA. (S)-3-Hydroxybutanoyl-CoA + NAD+ <=> Acetoacetyl-CoA + NADH + H+ (R01975, EC 1.1.1.35). Catalysed by enoyl-CoA hydratase / 3-hydroxyacyl-CoA dehydrogenase / 3,2-trans-enoyl-CoA isomerase: EHHADH.
L-2-Aminoadipate <=> 2-Oxoadipate. L-2-Aminoadipate + 2-Oxoglutarate <=> 2-Oxoadipate + L-Glutamate (R01939, EC 2.6.1.39). Catalysed by kynurenine/2-aminoadipate aminotransferase: AADAT (308509100).
L-Lysine => N6-(L-1,3-Dicarboxypropyl)-L-lysine. N6-(L-1,3-Dicarboxypropyl)-L-lysine + NADP+ + H2O <=> L-Lysine + 2-Oxoglutarate + NADPH + H+ (R00716, EC 1.5.1.8). Catalysed by alpha-aminoadipic semialdehyde synthase: AASS (308492734).
N6-(L-1,3-Dicarboxypropyl)-L-lysine <=> L-2-Aminoadipate 6-semialdehyde. N6-(L-1,3-Dicarboxypropyl)-L-lysine + NAD+ + H2O <=> L-Glutamate + L-2-Aminoadipate 6-semialdehyde + NADH + H+ (R02313, EC 1.5.1.9). Catalysed by alpha-aminoadipic semialdehyde synthase: AASS.
Enzyme N6-(dihydrolipoyl)lysine => Enzyme N6-(lipoyl)lysine. Enzyme N6-(dihydrolipoyl)lysine + NAD+ <=> Enzyme N6-(lipoyl)lysine + NADH + H+ (R07618, EC 1.8.1.4). Catalysed by dihydrolipoyl dehydrogenase: DLD (308510631).
L-Pipecolate => (S)-2,3,4,5-Tetrahydropyridine-2-carboxylate. L-Pipecolate + Oxygen <=> (S)-2,3,4,5-Tetrahydropyridine-2-carboxylate + Hydrogen peroxide (R02204, EC 1.5.3.7). Catalysed by sarcosine oxidase / L-pipecolate oxidase: PIPOX (308488606).
Protein lysine => Procollagen 5-hydroxy-L-lysine. Protein lysine + 2-Oxoglutarate + Oxygen <=> Procollagen 5-hydroxy-L-lysine + Succinate + CO2 (R03376, EC 1.14.11.4). Catalysed by procollagen-lysine,2-oxoglutarate 5-dioxygenase 2: PLOD2 (308504647); lysyl hydroxylase/galactosyltransferase/glucosyltransferase: PLOD3 (308499644).
Procollagen 5-hydroxy-L-lysine => 5-(D-Galactosyloxy)-L-lysine-procollagen. UDP-alpha-D-galactose + Procollagen 5-hydroxy-L-lysine <=> UDP + 5-(D-Galactosyloxy)-L-lysine-procollagen (R03380, EC 2.4.1.50). Catalysed by collagen beta-1,O-galactosyltransferase: COLGALT2 (308487946), COLGALT1 (308509317); lysyl hydroxylase/galactosyltransferase/glucosyltransferase: PLOD3.
Protein lysine => Protein N6-methyl-L-lysine. Protein lysine + S-Adenosyl-L-methionine <=> Protein N6-methyl-L-lysine + S-Adenosyl-L-homocysteine (R03875, EC 2.1.1.354, 2.1.1.355, 2.1.1.357, 2.1.1.360, 2.1.1.364, 2.1.1.367). Catalysed by [histone H3]-lysine4 N-trimethyltransferase MLL1: KMT2A (308503553); [histone H3]-lysine4 N-trimethyltransferase MLL5: KMT2E (308510548); [histone H3]-lysine4 N-trimethyltransferase SETD1: SETD1B (308492151), SETD1A (308493480); [histone H3]-lysine79 N-trimethyltransferase: DOT1L (308508986); [histone H3]-lysine4 N-methyltransferase: SETD7 (308509552); [histone H3]-lysine9 N-trimethyltransferase PRDM2: PRDM2 (308501176); [histone H3]-lysine4 N-trimethyltransferase MLL4: KMT2B (308490462); [histone H3]-lysine36 N-dimethyltransferase NSD1: NSD1 (308492035); [histone H3]-lysine9 N-methyltransferase: PRDM16 (308501197).
Protein N6-methyl-L-lysine => Protein N6,N6-dimethyl-L-lysine. S-Adenosyl-L-methionine + Protein N6-methyl-L-lysine <=> S-Adenosyl-L-homocysteine + Protein N6,N6-dimethyl-L-lysine (R04866, EC 2.1.1.354, 2.1.1.355, 2.1.1.357, 2.1.1.360). Catalysed by [histone H3]-lysine4 N-trimethyltransferase MLL1: KMT2A; [histone H3]-lysine4 N-trimethyltransferase MLL5: KMT2E; [histone H3]-lysine4 N-trimethyltransferase SETD1: SETD1B, SETD1A; [histone H3]-lysine79 N-trimethyltransferase: DOT1L; [histone H3]-lysine9 N-trimethyltransferase PRDM2: PRDM2; [histone H3]-lysine4 N-trimethyltransferase MLL4: KMT2B; [histone H3]-lysine36 N-dimethyltransferase NSD1: NSD1.
Protein N6,N6-dimethyl-L-lysine => Protein N6,N6,N6-trimethyl-L-lysine. S-Adenosyl-L-methionine + Protein N6,N6-dimethyl-L-lysine <=> S-Adenosyl-L-homocysteine + Protein N6,N6,N6-trimethyl-L-lysine (R04867, EC 2.1.1.354, 2.1.1.355, 2.1.1.360). Catalysed by [histone H3]-lysine4 N-trimethyltransferase MLL1: KMT2A; [histone H3]-lysine4 N-trimethyltransferase MLL5: KMT2E; [histone H3]-lysine4 N-trimethyltransferase SETD1: SETD1B, SETD1A; [histone H3]-lysine79 N-trimethyltransferase: DOT1L; [histone H3]-lysine9 N-trimethyltransferase PRDM2: PRDM2; [histone H3]-lysine4 N-trimethyltransferase MLL4: KMT2B; [histone H3]-lysine36 N-dimethyltransferase NSD1: NSD1.
N6,N6,N6-Trimethyl-L-lysine => (3S)-3-Hydroxy-N6,N6,N6-trimethyl-L-lysine. N6,N6,N6-Trimethyl-L-lysine + 2-Oxoglutarate + Oxygen <=> (3S)-3-Hydroxy-N6,N6,N6-trimethyl-L-lysine + Succinate + CO2 (R03451, EC 1.14.11.8). Catalysed by trimethyllysine dioxygenase: TMLHE (308494306).
4-Trimethylammoniobutanal => 4-Trimethylammoniobutanoate. 4-Trimethylammoniobutanal + NAD+ + H2O <=> 4-Trimethylammoniobutanoate + NADH + H+ (R03283, EC 1.2.1.3, 1.2.1.47). Catalysed by aldehyde dehydrogenase family 9 member A1: ALDH9A1 (308487756).
